Ribosome 30S subunit in Hyphobacterium CCMP332

Genome GCF_014323565.1 (Alphaproteobacteria); 18 of 21 orthologous groups present.

- RpsA, Ribosomal protein S1 (COG0539): HXX25_RS12595 (WP_187166247.1, 631 aa)
- RpsB, Ribosomal protein S2 (COG0052): HXX25_RS04455 (WP_187167306.1, 294 aa)
- RpsC, Ribosomal protein S3 (COG0092): HXX25_RS06245 (WP_187167626.1, 236 aa)
- RpsD, Ribosomal protein S4 or related protein (COG0522): HXX25_RS03005 (WP_187167048.1, 205 aa)
- RpsE, Ribosomal protein S5 (COG0098): HXX25_RS06190 (WP_187167616.1, 194 aa)
- RpsF, Ribosomal protein S6 (COG0360): HXX25_RS03760 (WP_187167178.1, 117 aa)
- RpsG, Ribosomal protein S7 (COG0049): HXX25_RS06295 (WP_187167633.1, 156 aa)
- RpsH, Ribosomal protein S8 (COG0096): HXX25_RS06205 (WP_187167619.1, 132 aa)
- RpsI, Ribosomal protein S9 (COG0103): HXX25_RS05045 (WP_233346983.1, 128 aa)
- RpsK, Ribosomal protein S11 (COG0100): HXX25_RS06160 (WP_187167610.1, 129 aa)
- RpsM, Ribosomal protein S13 (COG0099): HXX25_RS06165 (WP_187167611.1, 122 aa)
- RpsN, Ribosomal protein S14 (COG0199): HXX25_RS06210 (WP_187167620.1, 101 aa)
- RpsO, Ribosomal protein S15P/S13E (COG0184): HXX25_RS11165 (WP_187165987.1, 89 aa)
- RpsQ, Ribosomal protein S17 (COG0186): HXX25_RS06230 (WP_187167623.1, 78 aa)
- RpsR, Ribosomal protein S18 (COG0238): HXX25_RS03755 (WP_109260157.1, 84 aa)
- RpsS, Ribosomal protein S19 (COG0185): HXX25_RS06255 (WP_187167628.1, 92 aa)
- RpsT, Ribosomal protein S20 (COG0268): HXX25_RS11030 (WP_187165964.1, 88 aa)
- RpsU, Ribosomal protein S21 (COG0828): HXX25_RS09660 (WP_255466999.1, 77 aa)
Not found in this genome: RpsJ (COG0051), RpsL (COG0048), RpsP (COG0228)
